A KEGG organism pathway
Organism: Flavobacterium anhuiense (Prokaryotes > Bacteria > Bacteroidota > Flavobacterium)
The steps and any description are KEGG's general ones. This genome's genes are matched to them by orthology.

Genes
  htpG (BB050_02254): Chaperone protein HtpG [K04079]
  BB050_00722: tRNA-Met [K14230]
  BB050_00751: tRNA-Met [K14230]
  BB050_01894: tRNA-Met [K14230]
  BB050_02362: tRNA-Met [K14230]
  dnaK (BB050_00016): Chaperone protein DnaK [K04043]
  groL (BB050_00779): 60 kDa chaperonin [K04077; EC 5.6.1.7]

The pathway described above: Integrated stress response (ISR) signaling pathway - Flavobacterium anhuiense
KEGG pathway fjg04156
Class: Cellular Processes > Cell growth and death
